Lactose degradation in Streptococcus troglodytae

Class: Carbohydrate metabolism. Proteins placed by automatic annotation (unreviewed entries).

Sub-pathway: D-galactose 6-phosphate and beta-D-glucose from lactose 6-phosphate
Step 1 of 1: 6-phospho-beta-galactosidase (EC 3.2.1.85). Genes: lacG (SRT_06310, A0A1L7LIP7)
  a 6-phospho-beta-D-galactoside + H2O = D-galactose 6-phosphate + an alcohol [RHEA:24568]
